A KEGG organism pathway
Organism: Vibrio splendidus (Prokaryotes > Bacteria > other Gammaproteobacteria > Vibrio)
Projected from a reference pathway through KEGG orthologs, so not all of it need apply to this organism.

Reactions:
- 3-Oxo-OPC8-CoA => OPC6-CoA. OPC6-CoA + Acetyl-CoA <=> CoA + 3-Oxo-OPC8-CoA (R07891, EC 2.3.1.16). Catalysed by acetyl-CoA acyltransferase: fadI (LTQ54_04480), fadA (LTQ54_08900).
- 3-Oxo-OPC6-CoA => OPC4-CoA. OPC4-CoA + Acetyl-CoA <=> CoA + 3-Oxo-OPC6-CoA (R07895, EC 2.3.1.16). Catalysed by acetyl-CoA acyltransferase: fadI, fadA.
- 3-Oxo-OPC4-CoA => (+)-7-Isojasmonic acid CoA. (+)-7-Isojasmonic acid CoA + Acetyl-CoA <=> CoA + 3-Oxo-OPC4-CoA (R07899, EC 2.3.1.16). Catalysed by acetyl-CoA acyltransferase: fadI, fadA.
- Phosphatidylcholine => (9Z,12Z,15Z)-Octadecatrienoic acid. Phosphatidylcholine + H2O <=> 1-Acyl-sn-glycero-3-phosphocholine + (9Z,12Z,15Z)-Octadecatrienoic acid (R07859, EC 3.1.1.4). Catalysed by phospholipase A1/A2: LTQ54_19635.
- Phosphatidylcholine => (9Z,12Z,15Z)-Octadecatrienoic acid. Phosphatidylcholine + H2O <=> 2-Acyl-sn-glycero-3-phosphocholine + (9Z,12Z,15Z)-Octadecatrienoic acid (R07860, EC 3.1.1.32). Catalysed by phospholipase A1/A2: LTQ54_19635.

This pathway is alpha-Linolenic acid metabolism - Vibrio splendidus.
KEGG pathway vsl00592
Class: Metabolism > Lipid metabolism
